Fatty acid beta-oxidation in Roseateles chitinivorans

Class: Lipid metabolism. Proteins placed by automatic annotation (unreviewed entries).

Member: long-chain-acyl-CoA dehydrogenase (EC 1.3.8.8); medium-chain acyl-CoA dehydrogenase (EC 1.3.8.7). Genes: CS062_20450 (A0A2G9C4G8)
  a long-chain 2,3-saturated fatty acyl-CoA + oxidized [electron-transfer flavoprotein] + H(+) = a long-chain (2E)-enoyl-CoA + reduced [electron-transfer flavoprotein] [RHEA:17721]
  a medium-chain 2,3-saturated fatty acyl-CoA + oxidized [electron-transfer flavoprotein] + H(+) = a medium-chain (2E)-enoyl-CoA + reduced [electron-transfer flavoprotein] [RHEA:14477]
Member: 3-hydroxyacyl-CoA dehydrogenase (EC 1.1.1.35). Genes: CS062_08120 (A0A2G9CBB1), CS062_00170 (A0A2G9CG46)
  a (3S)-3-hydroxyacyl-CoA + NAD(+) = a 3-oxoacyl-CoA + NADH + H(+) [RHEA:22432]
Other members. Genes: CS062_19495 (A0A2G9C4Z7)
